A KEGG organism pathway
Organism: Bathymodiolus thermophilus thioautotrophic gill symbiont (Prokaryotes > Bacteria > other Gammaproteobacteria > unclassified Gammaproteobacteria)
The steps and any description are KEGG's general ones. This genome's genes are matched to them by orthology.

Genes
- MS2017_0986: Serine acetyltransferase [K00640; EC 2.3.1.30]

This pathway is Exopolysaccharide biosynthesis - Bathymodiolus thermophilus thioautotrophic gill symbiont.
KEGG pathway bthg00543
Class: Metabolism > Glycan biosynthesis and metabolism
